PpGpp biosynthesis in Saccharothrix australiensis

Class: Purine metabolism. Proteins placed by automatic annotation (unreviewed entries).

Sub-pathway: ppGpp from GTP
Step 1 of 2: GTP diphosphokinase (EC 2.7.6.5). Genes: C8E97_2505 (A0A495W225)
  GTP + ATP = guanosine 3'-diphosphate 5'-triphosphate + AMP [RHEA:22088]
